L-leucine biosynthesis in Xylanimonas allomyrinae

Class: Amino-acid biosynthesis. Proteins placed by automatic annotation (unreviewed entries).

Sub-pathway: L-leucine from 3-methyl-2-oxobutanoate
Step 1 of 4: 2-isopropylmalate synthase (EC 2.3.3.13). Genes: leuA (ET495_07065, A0A4P6EKC1)
  3-methyl-2-oxobutanoate + acetyl-CoA + H2O = (2S)-2-isopropylmalate + CoA + H(+) [RHEA:21524]
Step 2 of 4: 3-isopropylmalate dehydratase (EC 4.2.1.33). Genes: leuD (ET495_07625, A0A4P6EN50)
  (2R,3S)-3-isopropylmalate = (2S)-2-isopropylmalate [RHEA:32287]
Step 3 of 4: 3-isopropylmalate dehydrogenase (EC 1.1.1.85). Genes: leuB (ET495_07755, A0A4P6EKJ9)
  (2R,3S)-3-isopropylmalate + NAD(+) = 4-methyl-2-oxopentanoate + CO2 + NADH [RHEA:32271]
Step 4 of 4: branched-chain-amino-acid transaminase (EC 2.6.1.42). Genes: ET495_07750 (A0A4V0YE67)
  L-leucine + 2-oxoglutarate = 4-methyl-2-oxopentanoate + L-glutamate [RHEA:18321]
  L-isoleucine + 2-oxoglutarate = (S)-3-methyl-2-oxopentanoate + L-glutamate [RHEA:24801]
  L-valine + 2-oxoglutarate = 3-methyl-2-oxobutanoate + L-glutamate [RHEA:24813]
